Predicted complex CYP26A1-KCNB2-KCNF1-KCNQ5 and others
Organism: Homo sapiens
Complex Portal accession: CPX-21674

Components:
CYP26A1 (Cytochrome P450 26A1, UniProt O43174)
POPDC1 (Popeye domain-containing protein 1, UniProt Q8NE79)
KCNB2 (Potassium voltage-gated channel subfamily B member 2, UniProt Q92953)
KCNS3 (Delayed-rectifier potassium channel regulatory subunit KCNS3, UniProt Q9BQ31)
KCNF1 (Voltage-gated potassium channel regulatory subunit KCNF1, UniProt Q9H3M0)
KCNQ5 (Potassium voltage-gated channel subfamily KQT member 5, UniProt Q9NR82)

hu.MAP: huMAP3_13211.1
Evidence: machine learning method evidence used in automatic assertion (ECO:0008004)